A KEGG organism pathway
Organism: Paucilactobacillus hokkaidonensis (Prokaryotes > Bacteria > Bacilli > Paucilactobacillus)
Derived from the reference map by orthology, which does not show that the pathway is active here.
Only part of this genome's gene assignments is listed here.

## Reactions
- L-Selenocysteine => L-Alanine + Hydrogen selenide. L-Selenocysteine + Reduced acceptor <=> Hydrogen selenide + L-Alanine + Acceptor (R03599, EC 4.4.1.16). Catalysed by cysteine desulfurase / selenocysteine lyase: sufS (LOOC260_107290).
- L-Seryl-tRNA(Sec) + Selenophosphoric acid => L-Selenocysteinyl-tRNA(Sec). L-Seryl-tRNA(Sec) + Selenophosphoric acid <=> L-Selenocysteinyl-tRNA(Sec) + Orthophosphate (R08219, EC 2.9.1.1). Catalysed by L-seryl-tRNA(Ser) seleniumtransferase: LOOC260_105790.
- L-Selenocystathionine => Selenohomocysteine. L-Selenocystathionine + H2O <=> Selenohomocysteine + Ammonia + Pyruvate (R04941, EC 4.4.1.13). Catalysed by cysteine-S-conjugate beta-lyase: metC (LOOC260_103720), LOOC260_122340; cysteine-S-conjugate beta-lyase: LOOC260_101150.
- Selenohomocysteine => L-Selenomethionine. Selenohomocysteine + 5-Methyltetrahydropteroyltri-L-glutamate <=> L-Selenomethionine + Tetrahydropteroyltri-L-glutamate (R09365, EC 2.1.1.14). Catalysed by 5-methyltetrahydropteroyltriglutamate--homocysteine methyltransferase: LOOC260_121880.
- L-Selenomethionine => Selenomethionyl-tRNA(Met). ATP + L-Selenomethionine + tRNA(Met) <=> AMP + Diphosphate + Selenomethionyl-tRNA(Met) (R04773, EC 6.1.1.10). Catalysed by methionyl-tRNA synthetase: LOOC260_103650.
- Selenite => Hydrogen selenide. Hydrogen selenide + 3 NADP+ + 3 H2O <=> Selenite + 3 NADPH + 5 H+ (R03596, EC 1.8.1.9). Catalysed by thioredoxin reductase (NADPH): LOOC260_116930.
- Methylselenic acid => Methaneselenol. 2 NADPH + 2 H+ + Methylselenic acid <=> 2 NADP+ + 2 H2O + Methaneselenol (R09372, EC 1.8.1.9). Catalysed by thioredoxin reductase (NADPH): LOOC260_116930.

The pathway described above: Selenocompound metabolism - Paucilactobacillus hokkaidonensis
KEGG pathway lho00450
Class: Metabolism > Metabolism of other amino acids
